Organism: Vigna radiata
Source: PlantRegMap
Method: promoter scan with the factor's binding motif, no further support

Genes with the motif in their promoter (78):
Vradi0023s00820, Vradi0023s00890, Vradi0070s00490, Vradi0073s00450, Vradi0083s00550, Vradi0095s00010, Vradi0161s00400, Vradi0180s00180, Vradi01g03890, Vradi0238s00150, Vradi0253s00250, Vradi0273s00060, Vradi02g04480, Vradi02g04770, Vradi02g04920, Vradi02g06180, Vradi02g06190, Vradi02g07260, Vradi02g12230, Vradi0319s00030, Vradi0350s00030, Vradi03g00530, Vradi03g01900, Vradi03g03070, Vradi03g06300,
Vradi03g06690, Vradi03g06970, Vradi03g09240, Vradi03g09840, Vradi0425s00070, Vradi04g02750, Vradi04g02780, Vradi04g02920, Vradi04g06990, Vradi04g07200, Vradi05g02300, Vradi05g05390, Vradi05g09170, Vradi05g12050, Vradi05g15280, Vradi05g19610, Vradi05g19990, Vradi05g21230, Vradi05g21390, Vradi06g00480, Vradi06g07930, Vradi06g09480, Vradi06g15880, Vradi07g03150, Vradi07g03570,
Vradi07g05980, Vradi07g12600, Vradi07g14820, Vradi07g15630, Vradi07g31090, Vradi08g00530, Vradi08g00640, Vradi08g03250, Vradi08g04550, Vradi08g07480, Vradi08g11810, Vradi08g13230, Vradi08g23250, Vradi09g00540, Vradi09g02780, Vradi09g03520, Vradi09g05810, Vradi10g04350, Vradi10g06670, Vradi10g07600, Vradi10g09010, Vradi10g12170, Vradi10g13140, Vradi11g00480, Vradi11g05440,
Vradi11g06290, Vradi11g11100, Vradi11g13210

Regulon: Vradi05g05430 targets
